Cell wall polysaccharide biosynthesis in Corynebacterium falsenii

Class: Cell wall biogenesis. Proteins placed by automatic annotation (unreviewed entries).

Other members. Genes: D3M95_08010 (A0A418Q651), D3M95_01780 (A0A418Q8V8)
